Organism: Zea mays
Source: MapMan bin assignment (PLAZA 5.0)

Genes assigned to this bin (1):
- LOC100283316 (gamma-secretase subunit APH-1B)

MapMan bin: Protein modification > targeting peptide maturation > endomembrane system > gamma secretase complex > component APH1
Identifier: 18.11.1.5.4
Parent bin: Protein modification > targeting peptide maturation > endomembrane system > gamma secretase complex
